One subsystem of EMBL GEMs Propionispira raffinosivorans DSM 20765, a genome-scale metabolic model of Propionispira raffinosivorans DSM 20765: 104 reactions and 143 genes.
The model file names no subsystems; reactions are grouped by the subsystem or pathway that their identifiers have in BiGG, VMH, KEGG or MetaCyc, so a group may be only a fragment of its pathway.

1. 2  hydroxymethyl phenol transport inout via proton symport
   H+ [extracellular space] + 2 Hydroxymethyl phenol [extracellular space] ⇌ H+ [cytosol] + 2 Hydroxymethyl phenol [cytosol]

2. 2 Phosphoglycolate transport inout via proton symport
   H+ [extracellular space] + 2-Phosphoglycolate [extracellular space] ⇌ 2-Phosphoglycolate [cytosol] + H+ [cytosol]

3. 4 aminobenzoate extracellular to cytosol
   4-Aminobenzoate [extracellular space] ⇌ 4-Aminobenzoate [cytosol]

4. N-Acetyl-D-glucosamine transport via PEP:Pyr PTS
   Phosphoenolpyruvate [cytosol] + N-Acetyl-D-glucosamine [extracellular space] → N-Acetyl-D-glucosamine 6-phosphate [cytosol] + Pyruvate [cytosol]
   Genes: WP_019553879.1 and WP_019553880.1 and WP_019555588.1

5. Agmatine/putrescine antiporter (periplasm)
   Putrescine [cytosol] + Agmatine [periplasm] ⇌ Agmatine [cytosol] + Putrescine [periplasm]
   Genes: WP_019553968.1

6. L-alanine transport via ABC system
   ATP [cytosol] + H2O [cytosol] + L-Alanine [extracellular space] → ADP [cytosol] + L-Alanine [cytosol] + H+ [cytosol] + Phosphate [cytosol]
   Genes: WP_019552025.1 and WP_019553724.1 and WP_019553725.1 and WP_019553726.1 and WP_026329335.1

7. L-arabinose transport via ABC system, EC 3.6.3.17
   ATP [cytosol] + H2O [cytosol] + L-Arabinose [extracellular space] → ADP [cytosol] + L-Arabinose [cytosol] + H+ [cytosol] + Phosphate [cytosol]
   Genes: WP_019551821.1 and WP_019551823.1 and WP_083923912.1

8. L-arabinose transport via proton symport
   L-Arabinose [extracellular space] + H+ [extracellular space] ⇌ L-Arabinose [cytosol] + H+ [cytosol]
   Genes: WP_019552992.1 or WP_019554863.1

9. Arbutin transport via PEPPyr PTS
   Phosphoenolpyruvate [cytosol] + Arbutin [extracellular space] → Arbutin 6-phosphate [cytosol] + Pyruvate [cytosol]
   Genes: WP_019553879.1 and WP_019553880.1 and WP_026329168.1

10. L aspartate reversible transport via proton symport
   L-Aspartate [extracellular space] + H+ [extracellular space] ⇌ L-Aspartate [cytosol] + H+ [cytosol]
   Genes: WP_019553386.1

11. Cadmium transport out via ABC system, EC 3.6.3.46
   ATP [cytosol] + Cadmium [cytosol] + H2O [cytosol] → ADP [cytosol] + H+ [cytosol] + Phosphate [cytosol] + Cadmium [extracellular space]
   Genes: WP_019552348.1 or WP_019553554.1

12. Oligo-cellulose (6) transport via ABC system
   ATP [cytosol] + H2O [cytosol] + Cellulose (n=6 repeating units) [extracellular space] → ADP [cytosol] + H+ [cytosol] + Phosphate [cytosol] + Cellulose (n=6 repeating units) [cytosol]

13. Cellobiose transport via PEP:Pyr PTS
   Phosphoenolpyruvate [cytosol] + Cellobiose [extracellular space] → Pyruvate [periplasm] + 6pgg c [cytosol]
   Genes: WP_019552950.1

14. Choline transport via ABC system
   ATP [cytosol] + H2O [cytosol] + Choline [extracellular space] → ADP [cytosol] + Choline [cytosol] + H+ [cytosol] + Phosphate [cytosol]
   Genes: WP_019551863.1 and WP_019554870.1

15. Chromate transport out via proton antiport
   H+ [extracellular space] + Chromate [cytosol] → H+ [cytosol] + Chromate [extracellular space]
   Genes: WP_019552229.1

16. Cytosine transport in via proton symport
   Cytosine [extracellular space] + H+ [extracellular space] → Cytosine [cytosol] + H+ [cytosol]
   Genes: WP_019552047.1

17. Cytidine transport in via proton symport
   Cytidine [extracellular space] + H+ [extracellular space] → Cytidine [cytosol] + H+ [cytosol]
   Genes: WP_019554683.1

18. Diacetyl transport out via proton antiport
   H+ [extracellular space] + Diacetyl [cytosol] → H+ [cytosol] + Diacetyl [extracellular space]

19. D-alanine transport via proton symport
   D-Alanine [extracellular space] + H+ [extracellular space] ⇌ D-Alanine [cytosol] + H+ [cytosol]
   Genes: WP_019552155.1 or WP_019552312.1

20. Dextrin transport in via proton symport
   H+ [extracellular space] + Dextrin [extracellular space] → H+ [cytosol] + Dextrin [cytosol]

21. Dipeptide transport via ABC system  cgly
   ATP [cytosol] + H2O [cytosol] + Cys-Gly [extracellular space] → ADP [cytosol] + Cys-Gly [cytosol] + H+ [cytosol] + Phosphate [cytosol]

22. D-serine transport via proton symport
   H+ [extracellular space] + D-Serine [extracellular space] ⇌ H+ [cytosol] + D-Serine [cytosol]
   Genes: WP_019552155.1 or WP_019552312.1

23. Ethanolamine transport inout via proton symport
   Ethanolamine [extracellular space] + H+ [extracellular space] → Ethanolamine [cytosol] + H+ [cytosol]
   Genes: WP_019555389.1

24. Iron (II) transport via ABC system
   ATP [cytosol] + H2O [cytosol] + Fe2+ [extracellular space] → ADP [cytosol] + Fe2+ [cytosol] + H+ [cytosol] + Phosphate [cytosol]
   Genes: WP_019553232.1 or WP_019553299.1 or (WP_019554072.1 and WP_019554073.1)

25. Iron (III) transport via ABC system, EC 3.6.3.30
   ATP [cytosol] + H2O [cytosol] + Fe3+ [extracellular space] → ADP [cytosol] + Fe3+ [cytosol] + H+ [cytosol] + Phosphate [cytosol]
   Genes: (WP_019553921.1 and WP_019553922.1 and WP_019553923.1) or (WP_019553921.1 and WP_019553922.1 and WP_019554086.1) or (WP_019553921.1 and WP_019553923.1 and WP_019554085.1) or (WP_019553921.1 and WP_019554085.1 and WP_019554086.1)

26. D-fructose transport via PEP:Pyr PTS
   Phosphoenolpyruvate [cytosol] + D-Fructose [extracellular space] → D-Fructose 1-phosphate [cytosol] + Pyruvate [cytosol]
   Genes: WP_019555001.1 or (WP_019552185.1 and WP_019555666.1) or (WP_019552963.1 and WP_019553719.1) or (WP_019553879.1 and WP_019553880.1 and WP_019555001.1) or (WP_019552691.1 and WP_019553609.1 and WP_019553610.1 and WP_019553879.1 and WP_019553880.1 and WP_019555263.1)

27. Fumarate reversible transport via symport
   Fumarate [extracellular space] + H+ [extracellular space] ⇌ Fumarate [cytosol] + H+ [cytosol]
   Genes: WP_019551967.1 or WP_019552169.1

28. D-galactonate transport via proton symport, reversible
   D-Galactonate [extracellular space] + H+ [extracellular space] ⇌ D-Galactonate [cytosol] + H+ [cytosol]
   Genes: WP_019555106.1

29. Galactarate transport in via proton symport
   H+ [extracellular space] + D Galactarate [extracellular space] → H+ [cytosol] + D Galactarate [cytosol]
   Genes: WP_026329219.1

30. D galactose transport in via proton symport
   D-Galactose [extracellular space] + H+ [extracellular space] → D-Galactose [cytosol] + H+ [cytosol]
   Genes: WP_026329322.1

31. Galactitol transport via PEP:Pyr PTS
   Phosphoenolpyruvate [cytosol] + Galactitol [extracellular space] → Galactitol 1-phosphate [cytosol] + Pyruvate [cytosol]
   Genes: WP_019553901.1 and WP_019553902.1 and WP_019553903.1

32. D-galacturonate transport via proton symport, reversible
   D-Galacturonate [extracellular space] + H+ [extracellular space] ⇌ D-Galacturonate [cytosol] + H+ [cytosol]
   Genes: WP_019553965.1

33. D-glucosamine transport via PEP:Pyr PTS
   Phosphoenolpyruvate [cytosol] + D-Glucosamine [extracellular space] → D-Glucosamine 6-phosphate [cytosol] + Pyruvate [cytosol]
   Genes: (WP_019553879.1 and WP_019553880.1 and WP_019555586.1) or (WP_019552084.1 and WP_019552085.1 and WP_019552086.1 and WP_019553879.1 and WP_019553880.1)

34. D gluconate transport via proton symport
   H+ [extracellular space] + D Gluconate [extracellular space] → H+ [cytosol] + D Gluconate [cytosol]
   Genes: WP_019552314.1

35. D-gluconate transport via proton symport, reversible
   D-Gluconate [extracellular space] + H+ [extracellular space] ⇌ D-Gluconate [cytosol] + H+ [cytosol]
   Genes: WP_019552314.1 or WP_019554246.1 or WP_019555583.1

36. D-glucose transport via PEP:Pyr PTS
   Phosphoenolpyruvate [cytosol] + D-Glucose [extracellular space] → D-Glucose 6-phosphate [cytosol] + Pyruvate [cytosol]
   Genes: (WP_019554055.1 and WP_019555487.1) or (WP_019553879.1 and WP_019553880.1 and WP_019554055.1) or (WP_019554055.1 and WP_019555487.1 and WP_019555591.1) or (WP_019552084.1 and WP_019552085.1 and WP_019552086.1 and WP_019553879.1 and WP_019553880.1)

37. D-glucuronate transport via proton symport, reversible
   D-Glucuronate [extracellular space] + H+ [extracellular space] ⇌ D-Glucuronate [cytosol] + H+ [cytosol]
   Genes: WP_019552011.1 or WP_019553965.1

38. L-glutamine transport via ABC system, EC 3.6.3.21
   ATP [cytosol] + H2O [cytosol] + L-Glutamine [extracellular space] → ADP [cytosol] + L-Glutamine [cytosol] + H+ [cytosol] + Phosphate [cytosol]
   Genes: (WP_019552113.1 and WP_019553703.1 and WP_033368562.1) or (WP_019552119.1 and WP_019552537.1 and WP_019552538.1) or (WP_019551837.1 and WP_019551838.1 and WP_019551839.1 and WP_019551840.1) or (WP_019552537.1 and WP_019553799.1 and WP_019553800.1 and WP_019553801.1)

39. L-glutamate transport via ABC system, EC 3.6.3.21
   ATP [cytosol] + H2O [cytosol] + L-Glutamate [extracellular space] → ADP [cytosol] + L-Glutamate [cytosol] + H+ [cytosol] + Phosphate [cytosol]
   Genes: WP_019552152.1 and WP_019552153.1

40. L glutamate transport via proton symport  reversible
   L-Glutamate [extracellular space] + H+ [extracellular space] ⇌ L-Glutamate [cytosol] + H+ [cytosol]
   Genes: WP_019552725.1 or WP_019553386.1

41. Na+/glutamate symport
   L-Glutamate [extracellular space] + Sodium [extracellular space] → L-Glutamate [cytosol] + Sodium [cytosol]
   Genes: WP_019552725.1 or WP_019553386.1 or WP_019554831.1

42. Glycerol 3 phosphate transport in via proton symport
   Glycerol 3-phosphate [extracellular space] + H+ [extracellular space] → Glycerol 3-phosphate [cytosol] + H+ [cytosol]
   Genes: WP_019553624.1

43. Glycine betaine transport via ABC system
   ATP [cytosol] + H2O [cytosol] + Glycine betaine [extracellular space] → ADP [cytosol] + Glycine betaine [cytosol] + H+ [cytosol] + Phosphate [cytosol]
   Genes: WP_019551863.1 and WP_019554870.1

44. Glycine betaine transport via proton symport, reversible
   Glycine betaine [extracellular space] + H+ [extracellular space] ⇌ Glycine betaine [cytosol] + H+ [cytosol]

45. Sn-Glycerol 3-phosphate transport via ABC system, EC 3.6.3.20
   ATP [cytosol] + H2O [cytosol] + Glycerol 3-phosphate [extracellular space] → ADP [cytosol] + Glycerol 3-phosphate [cytosol] + H+ [cytosol] + Phosphate [cytosol]
   Genes: WP_019552159.1 and WP_019552160.1 and WP_026329201.1

46. Glycerol-3-phosphate : phosphate antiporter
   Phosphate [cytosol] + Glycerol 3-phosphate [extracellular space] → Glycerol 3-phosphate [cytosol] + Phosphate [extracellular space]
   Genes: WP_019554250.1

47. Glycerol transport via uniport (facilitated diffusion)
   Glycerol [extracellular space] → Glycerol [cytosol]
   Genes: WP_019555018.1

48. Bicarbonate transport via ABC
   ATP [cytosol] + H2O [cytosol] + Bicarbonate [extracellular space] → ADP [cytosol] + H+ [cytosol] + Bicarbonate [cytosol] + Phosphate [cytosol]

49. Hexadecanoate transport via proton symport
   H+ [periplasm] + Hexadecanoate (n-C16:0) [periplasm] → H+ [cytosol] + Hexadecanoate (n-C16:0) [cytosol]
   Genes: WP_083924034.1

50. Hexanesulfonate transport via ABC system
   ATP [cytosol] + H2O [cytosol] + Hexanesulfonate [extracellular space] → ADP [cytosol] + H+ [cytosol] + Phosphate [cytosol] + Hexanesulfonate [cytosol]
   Genes: WP_019552475.1 and WP_019554607.1 and WP_026329415.1

51. L histidine reversible transport via proton symport
   H+ [extracellular space] + L-Histidine [extracellular space] ⇌ H+ [cytosol] + L-Histidine [cytosol]
   Genes: WP_019553968.1 or WP_051083312.1

52. Hydroquinone transport inout via proton symport
   H+ [extracellular space] + Hydroquinone [extracellular space] ⇌ H+ [cytosol] + Hydroquinone [cytosol]

53. L-isoleucine transport via ABC system
   ATP [cytosol] + H2O [cytosol] + L-Isoleucine [extracellular space] → ADP [cytosol] + H+ [cytosol] + L-Isoleucine [cytosol] + Phosphate [cytosol]
   Genes: WP_019552025.1 and WP_019553724.1 and WP_019553725.1 and WP_019553726.1 and WP_026329335.1

54. L isoleucine reversible transport via proton symport
   H+ [extracellular space] + L-Isoleucine [extracellular space] ⇌ H+ [cytosol] + L-Isoleucine [cytosol]
   Genes: WP_019552486.1

55. Inositol transport in via proton symport
   H+ [extracellular space] + Myo-Inositol [extracellular space] ⇌ H+ [cytosol] + Myo-Inositol [cytosol]
   Genes: WP_019554238.1

56. Lactose transport via PEP:Pyr PTS
   Phosphoenolpyruvate [cytosol] + Lactose [extracellular space] → Pyruvate [cytosol] + Lactose-6-phosphate [cytosol]
   Genes: WP_019552420.1 and WP_019552421.1

57. L-leucine transport via ABC system
   ATP [cytosol] + H2O [cytosol] + L-Leucine [extracellular space] → ADP [cytosol] + H+ [cytosol] + L-Leucine [cytosol] + Phosphate [cytosol]
   Genes: WP_019552025.1 and WP_019553724.1 and WP_019553725.1 and WP_019553726.1 and WP_026329335.1

58. L leucine reversible transport via proton symport
   H+ [extracellular space] + L-Leucine [extracellular space] ⇌ H+ [cytosol] + L-Leucine [cytosol]
   Genes: WP_019552486.1

59. L lysine transport out via proton antiport reversible
   L-Lysine [cytosol] + H+ [extracellular space] → H+ [cytosol] + L-Lysine [extracellular space]
   Genes: WP_019552678.1 or WP_019553929.1

60. L malate reversible transport via proton symport
   H+ [extracellular space] + L-Malate [extracellular space] ⇌ H+ [cytosol] + L-Malate [cytosol]
   Genes: WP_019551967.1 or WP_019552169.1

61. Na+/malate symporter
   L-Malate [extracellular space] + Sodium [extracellular space] → L-Malate [periplasm] + Sodium [periplasm]

62. Maltose transport via ABC system, EC 3.6.3.19
   ATP [cytosol] + H2O [cytosol] + Maltose [extracellular space] → ADP [cytosol] + H+ [cytosol] + Maltose [cytosol] + Phosphate [cytosol]

63. Maltose transport via PEP:Pyr PTS
   Phosphoenolpyruvate [cytosol] + Maltose [extracellular space] → Maltose 6'-phosphate [cytosol] + Pyruvate [cytosol]
   Genes: WP_019552219.1 and WP_019553879.1 and WP_019553880.1

64. Maltotriose transport via ABC system, EC 3.6.3
   ATP [cytosol] + H2O [cytosol] + Maltotriose [extracellular space] → ADP [cytosol] + H+ [cytosol] + Maltotriose [cytosol] + Phosphate [cytosol]

65. D-mannose transport via PEP:Pyr PTS
   Phosphoenolpyruvate [cytosol] + D-Mannose [extracellular space] → D-Mannose 6-phosphate [cytosol] + Pyruvate [cytosol]
   Genes: WP_019555666.1 or (WP_019552185.1 and WP_019553879.1 and WP_019553880.1) or (WP_019552084.1 and WP_019552085.1 and WP_019552086.1 and WP_019553879.1 and WP_019553880.1)

66. L-methionine transport via ABC system
   ATP [cytosol] + H2O [cytosol] + L-Methionine [extracellular space] → ADP [cytosol] + H+ [cytosol] + L-Methionine [cytosol] + Phosphate [cytosol]
   Genes: (WP_019553975.1 and WP_019555069.1 and WP_051083347.1) or (WP_019553698.1 and WP_019553699.1 and WP_019553700.1 and WP_019553701.1)

67. Magnesium transport via ABC system, EC 3.6.3.2
   ATP [cytosol] + H2O [cytosol] + Magnesium [extracellular space] → ADP [cytosol] + H+ [cytosol] + Magnesium [cytosol] + Phosphate [cytosol]
   Genes: WP_019552912.1

68. Magnesium transport in/out via permease (no H+)
   Magnesium [extracellular space] → Magnesium [cytosol]
   Genes: WP_019554580.1 or WP_019554865.1

69. Mannitol transport via PEP:Pyr PTS
   Phosphoenolpyruvate [cytosol] + D-Mannitol [extracellular space] → D-Mannitol 1-phosphate [cytosol] + Pyruvate [cytosol]
   Genes: (WP_019552762.1 and WP_019553879.1 and WP_019553880.1) or (WP_019553879.1 and WP_019553880.1 and WP_019555505.1)

70. Manganese transport in via proton symport
   H+ [extracellular space] + Mn2+ [extracellular space] → H+ [cytosol] + Mn2+ [cytosol]
   Genes: WP_019554386.1 or WP_019554579.1

71. Molybdate transport via ABC system, EC 3.6.3.29
   ATP [cytosol] + H2O [cytosol] + Molybdate [extracellular space] → ADP [cytosol] + H+ [cytosol] + Molybdate [cytosol] + Phosphate [cytosol]
   Genes: WP_019553546.1 and WP_019553547.1 and WP_019553548.1

72. Methanesulfonate transport via ABC system
   ATP [cytosol] + H2O [cytosol] + Methanesulfonate [extracellular space] → ADP [cytosol] + H+ [cytosol] + Methanesulfonate [cytosol] + Phosphate [cytosol]
   Genes: WP_019552475.1 and WP_019554607.1 and WP_026329415.1

73. Nickel transport via ABC system, EC 3.6.3.24
   ATP [cytosol] + H2O [cytosol] + Nickel [extracellular space] → ADP [cytosol] + H+ [cytosol] + Nickel [cytosol] + Phosphate [cytosol]
   Genes: WP_019552188.1

74. O-antigen unit (O5) translocase
   H+ [periplasm] + Undecaprenyl diphosphate galactose-rhamnose-mannose-abequose-acetyl [cytosol] → H+ [cytosol] + Undecaprenyl diphosphate galactose-rhamnose-mannose-abequose-acetyl [periplasm]

75. O-antigen unit (O5) translocase
   Undecaprenyl diphosphate galactose-rhamnose-mannose-abequose-acetyl [periplasm] → Undecaprenyl diphosphate galactose-rhamnose-mannose-abequose-acetyl [extracellular space]

76. Octadecanoate transport via proton symport
   H+ [periplasm] + Octadecanoate (n-C18:0) [periplasm] → H+ [cytosol] + Octadecanoate (n-C18:0) [cytosol]

77. Octadecenoate transport via proton symport
   H+ [periplasm] + Octadecenoate (n-C18:1) [periplasm] → H+ [cytosol] + Octadecenoate (n-C18:1) [cytosol]

78. L phenylalanine reversible transport via proton symport
   H+ [extracellular space] + L-Phenylalanine [extracellular space] ⇌ H+ [cytosol] + L-Phenylalanine [cytosol]
   Genes: WP_019553968.1

79. Phosphate transport via ABC system, EC 3.6.3.27
   ATP [cytosol] + H2O [cytosol] + Phosphate [extracellular space] → ADP [cytosol] + H+ [cytosol] + 2 Phosphate [cytosol]
   Genes: WP_019552466.1

80. L-proline transport via ABC system
   ATP [cytosol] + H2O [cytosol] + L-Proline [extracellular space] → ADP [cytosol] + H+ [cytosol] + Phosphate [cytosol] + L-Proline [cytosol]
   Genes: WP_019551863.1 and WP_019554870.1

81. L-rhamnose transport (ATP-dependent)
   ATP [cytosol] + H2O [cytosol] + L-Rhamnose [extracellular space] → ADP [cytosol] + H+ [cytosol] + Phosphate [cytosol] + L-Rhamnose [cytosol]

82. Salicin transport via PEP:Pyr PTS
   Phosphoenolpyruvate [cytosol] + Salicin [extracellular space] → Pyruvate [cytosol] + Salicin 6-phosphate [cytosol]
   Genes: WP_019553879.1 and WP_019553880.1 and WP_026329168.1

83. L serine reversible transport via proton symport
   H+ [extracellular space] + L-Serine [extracellular space] ⇌ H+ [cytosol] + L-Serine [cytosol]
   Genes: WP_019552155.1 or WP_019552312.1

84. Sulfur diffusion
   Sulfur [extracellular space] ⇌ Sulfur [cytosol]
   Genes: none (spontaneous)

85. Succinate efflux via proton symport
   H+ [cytosol] + Succinate [cytosol] → H+ [extracellular space] + Succinate [extracellular space]
   Genes: WP_019553669.1

86. Sucrose transport via PEP:Pyr PTS
   Phosphoenolpyruvate [cytosol] + Sucrose [extracellular space] → Pyruvate [cytosol] + Sucrose 6-phosphate [cytosol]
   Genes: (WP_019553102.1 and WP_019553879.1 and WP_019553880.1) or (WP_019553879.1 and WP_019553880.1 and WP_083924097.1)

87. Taurine transport via ABC system, EC 3.6.3.36
   ATP [cytosol] + H2O [cytosol] + Taurine [extracellular space] → ADP [cytosol] + H+ [cytosol] + Phosphate [cytosol] + Taurine [cytosol]
   Genes: WP_019552475.1 and WP_019554607.1 and WP_026329415.1

88. Thymidine transport in via proton symport
   H+ [extracellular space] + Thymidine [extracellular space] → H+ [cytosol] + Thymidine [cytosol]
   Genes: WP_019554683.1

89. L tryptophan reversible transport via proton symport
   H+ [extracellular space] + L-Tryptophan [extracellular space] ⇌ H+ [cytosol] + L-Tryptophan [cytosol]
   Genes: WP_019553968.1

90. Tetradecanoate transport via proton symport
   H+ [periplasm] + Tetradecanoate (n-C14:0) [periplasm] → H+ [cytosol] + Tetradecanoate (n-C14:0) [cytosol]

91. L tyrosine reversible transport via proton symport
   H+ [extracellular space] + L-Tyrosine [extracellular space] ⇌ H+ [cytosol] + L-Tyrosine [cytosol]
   Genes: WP_019553968.1

92. Uracil transport in via proton symport
   H+ [extracellular space] + Uracil [extracellular space] → H+ [cytosol] + Uracil [cytosol]
   Genes: WP_019554318.1 or WP_019555009.1

93. Urate permease
   H+ [extracellular space] + Urate [extracellular space] ⇌ H+ [cytosol] + Urate [cytosol]
   Genes: WP_019552802.1

94. L-valine transport via ABC system
   ATP [cytosol] + H2O [cytosol] + L-Valine [extracellular space] → ADP [cytosol] + H+ [cytosol] + Phosphate [cytosol] + L-Valine [cytosol]
   Genes: WP_019552025.1 and WP_019553724.1 and WP_019553725.1 and WP_019553726.1 and WP_026329335.1

95. L valine reversible transport via proton symport
   H+ [extracellular space] + L-Valine [extracellular space] ⇌ H+ [cytosol] + L-Valine [cytosol]
   Genes: WP_019552486.1

96. Xanthine transport in via proton symport
   H+ [extracellular space] + Xanthine [extracellular space] → H+ [cytosol] + Xanthine [cytosol]
   Genes: WP_019552802.1

97. D-xylose transport via ABC system
   ATP [cytosol] + H2O [cytosol] + D-Xylose [extracellular space] → ADP [cytosol] + H+ [cytosol] + Phosphate [cytosol] + D-Xylose [cytosol]
   Genes: WP_019553601.1 and WP_019553603.1 and WP_019553822.1

98. Zinc transport via ABC system, EC 3.6.3.5
   ATP [cytosol] + H2O [cytosol] + Zinc [extracellular space] → ADP [cytosol] + H+ [cytosol] + Phosphate [cytosol] + Zinc [cytosol]
   Genes: WP_019553407.1 and WP_019553408.1 and WP_019553409.1

99. Cobalt transport via ABC system
   ATP [cytosol] + H2O [cytosol] + Co2+ [extracellular space] → ADP [cytosol] + Co2+ [cytosol] + H+ [cytosol] + Phosphate [cytosol]
   Genes: WP_019554436.1 and WP_019554437.1 and WP_033368390.1

100. Cobalt (Co+2) transport via diffusion (extracellular to cytoplasm)
   Co2+ [cytosol] ⇌ Co2+ [extracellular space]
   Genes: WP_019554865.1

101. Copper transport via ABC system, EC 3.6.3.4
   ATP [cytosol] + H2O [cytosol] + Cu2+ [extracellular space] → ADP [cytosol] + Cu2+ [cytosol] + H+ [cytosol] + Phosphate [cytosol]

102. Copper export via ATPase, EC 3.6.3.4
   ATP [cytosol] + Cu2+ [cytosol] + H2O [cytosol] → ADP [cytosol] + H+ [cytosol] + Phosphate [cytosol] + Cu2+ [extracellular space]
   Genes: WP_019554003.1

103. D-ribose transport via ABC system, EC 3.6.3.17
   ATP [cytosol] + H2O [cytosol] + D-Ribose [extracellular space] → ADP [cytosol] + H+ [cytosol] + Phosphate [cytosol] + D-Ribose [cytosol]
   Genes: (WP_019551803.1 and WP_019551804.1 and WP_019551805.1 and WP_019551806.1) or (WP_019552824.1 and WP_019553602.1 and WP_019554550.1 and WP_026329407.1)

104. D ribose transport out via ABC system
   ATP [cytosol] + H2O [cytosol] + D-Ribose [cytosol] → ADP [cytosol] + H+ [cytosol] + Phosphate [cytosol] + D-Ribose [extracellular space]
   Genes: WP_019552824.1 and WP_019553602.1 and WP_019554550.1 and WP_026329407.1

Subsystem: Transport